Transport in Alkalibacterium pelagium DSM 19183
Subsystem of EMBL GEMs Alkalibacterium pelagium DSM 19183, a genome-scale metabolic model of Alkalibacterium pelagium DSM 19183. It holds 78 reactions and 95 genes.
The model file names no subsystems; reactions are grouped by the subsystem or pathway that their identifiers have in BiGG, VMH, KEGG or MetaCyc, so a group may be only a fragment of its pathway.

- H+ [extracellular space] + 2 Hydroxymethyl phenol [extracellular space] <-> H+ [cytosol] + 2 Hydroxymethyl phenol [cytosol]. 2  hydroxymethyl phenol transport inout via proton symport, no gene assigned.
- H+ [extracellular space] + 2-Phosphoglycolate [extracellular space] <-> 2-Phosphoglycolate [cytosol] + H+ [cytosol]. 2 Phosphoglycolate transport inout via proton symport, no gene assigned.
- 3'-AMP [extracellular space] + H+ [extracellular space] <-> H+ [cytosol] + 3'-AMP [cytosol]. 3  AMP transport inout via proton symport, no gene assigned.
- 3'-cmp [extracellular space] + H+ [extracellular space] <-> H+ [cytosol] + 3'-cmp [cytosol]. 3  CMP transport in via proton symport, no gene assigned.
- 3'-GMP [extracellular space] + H+ [extracellular space] <-> H+ [cytosol] + 3'-GMP [cytosol]. Guanosine 3  phsophate transport inout via proton symport, no gene assigned.
- 3'-UMP [extracellular space] + H+ [extracellular space] <-> H+ [cytosol] + 3'-UMP [cytosol]. 3  UMP transport in via proton symport, no gene assigned.
- L Arabinitol [extracellular space] <-> L Arabinitol [cytosol]. L arabinitol transport via passive diffusion, no gene assigned.
- ATP [cytosol] + H2O [cytosol] + R Acetoin [extracellular space] -> ADP [cytosol] + H+ [cytosol] + Phosphate [cytosol] + R Acetoin [cytosol]. Acetoin transport via ABC system, no gene assigned.
- Phosphoenolpyruvate [cytosol] + Arbutin [extracellular space] -> Arbutin 6-phosphate [cytosol] + Pyruvate [cytosol]. Arbutin transport via PEPPyr PTS, encoded by WP_091481872.1 and WP_091482496.1 and WP_091482498.1.
- ATP [cytosol] + Calcium [cytosol] + H2O [cytosol] -> ADP [cytosol] + H+ [cytosol] + Phosphate [cytosol] + Calcium [extracellular space]. Calcium efflux  via ABC system (EC 3.6.3, 3.6.3.8), encoded by WP_091481342.1.
- ATP [cytosol] + Cadmium [cytosol] + H2O [cytosol] -> ADP [cytosol] + H+ [cytosol] + Phosphate [cytosol] + Cadmium [extracellular space]. Cadmium transport out via ABC system (EC 3.6.3.46), encoded by WP_091481596.1 or WP_091482151.1 or WP_091482928.1.
- Cadmium [cytosol] + H+ [extracellular space] + Potassium [extracellular space] -> H+ [cytosol] + Potassium [cytosol] + Cadmium [extracellular space]. Cadminum transport out via antiport, encoded by WP_091482510.1.
- Phosphoenolpyruvate [cytosol] + Cellobiose [extracellular space] -> Pyruvate [periplasm] + 6pgg c [cytosol]. Cellobiose transport via PEP:Pyr PTS, encoded by WP_091483028.1.
- ATP [cytosol] + H2O [cytosol] + Choline [extracellular space] -> ADP [cytosol] + Choline [cytosol] + H+ [cytosol] + Phosphate [cytosol]. Choline transport via ABC system, encoded by (WP_091480207.1 and WP_091480209.1) or (WP_091478848.1 and WP_091478849.1 and WP_091478851.1 and WP_091478853.1) or (WP_091478849.1 and WP_091478851.1 and WP_091478853.1 and WP_091479645.1).
- ATP [cytosol] + H2O [cytosol] + Choline sulfate [extracellular space] -> ADP [cytosol] + H+ [cytosol] + Phosphate [cytosol] + Choline sulfate [cytosol]. Choline sulfate transport in via ABC system, encoded by WP_091478848.1 and WP_091478849.1 and WP_091478851.1 and WP_091478853.1.
- ATP [cytosol] + H2O [cytosol] + Co2+ [extracellular space] -> ADP [cytosol] + Co2+ [cytosol] + H+ [cytosol] + Phosphate [cytosol]. Cobalt transport via ABC system, encoded by WP_091481930.1 and WP_091481933.1 and WP_091481935.1.
- Coenzyme A [extracellular space] <-> Coenzyme A [cytosol]. COAt, no gene assigned.
- ATP [cytosol] + H2O [cytosol] + L-Carnitine [extracellular space] -> ADP [cytosol] + L-Carnitine [cytosol] + H+ [cytosol] + Phosphate [cytosol]. L-carnitine transport via ABC system, encoded by (WP_091480207.1 and WP_091480209.1) or (WP_091478848.1 and WP_091478849.1 and WP_091478851.1 and WP_091478853.1) or (WP_091478849.1 and WP_091478851.1 and WP_091478853.1 and WP_091479645.1).
- ATP [cytosol] + Cu2+ [cytosol] + H2O [cytosol] -> ADP [cytosol] + H+ [cytosol] + Phosphate [cytosol] + Cu2+ [extracellular space]. Copper export via ATPase (EC 3.6.3.4), encoded by WP_091480707.1 or WP_091482185.1 or WP_091482193.1.
- Cys-Gly [extracellular space] + H+ [extracellular space] -> Cys-Gly [cytosol] + H+ [cytosol]. Cys Gly transport in via symport, no gene assigned.
- H+ [extracellular space] + Diacetyl [cytosol] -> H+ [cytosol] + Diacetyl [extracellular space]. Diacetyl transport out via proton antiport, no gene assigned.
- D-Alanine [extracellular space] + H+ [extracellular space] <-> D-Alanine [cytosol] + H+ [cytosol]. D-alanine transport via proton symport, encoded by WP_091481556.1.
- Dodecanoate (n-C12:0) [periplasm] + H+ [periplasm] -> Dodecanoate (n-C12:0) [cytosol] + H+ [cytosol]. Dodecanoate transport via proton symport, no gene assigned.
- H+ [extracellular space] + Dextrin [extracellular space] -> H+ [cytosol] + Dextrin [cytosol]. Dextrin transport in via proton symport, no gene assigned.
- H+ [extracellular space] + D-Serine [extracellular space] <-> H+ [cytosol] + D-Serine [cytosol]. D-serine transport via proton symport, encoded by WP_091481556.1.
- ATP [cytosol] + H2O [cytosol] + Fe2+ [extracellular space] -> ADP [cytosol] + Fe2+ [cytosol] + H+ [cytosol] + Phosphate [cytosol]. Iron (II) transport via ABC system, encoded by WP_091479076.1 or WP_091479842.1.
- H+ [extracellular space] + Folate [extracellular space] <-> H+ [cytosol] + Folate [cytosol]. Folate transport via proton simport, no gene assigned.
- Phosphoenolpyruvate [cytosol] + D-Fructose [extracellular space] -> D-Fructose 1-phosphate [cytosol] + Pyruvate [cytosol]. D-fructose transport via PEP:Pyr PTS, encoded by WP_091480420.1 or (WP_091479527.1 and WP_091479529.1) or (WP_091480420.1 and WP_091482496.1 and WP_091482498.1).
- Phosphoenolpyruvate [cytosol] + D-Glucosamine [extracellular space] -> D-Glucosamine 6-phosphate [cytosol] + Pyruvate [cytosol]. D-glucosamine transport via PEP:Pyr PTS, encoded by WP_091479508.1 and WP_091482496.1 and WP_091482498.1.
- ATP [cytosol] + H2O [cytosol] + Gamma-butyrobetaine [extracellular space] -> ADP [cytosol] + Gamma-butyrobetaine [cytosol] + H+ [cytosol] + Phosphate [cytosol]. Gamma butyrobetaine transport in via ABC system, encoded by WP_091478848.1 and WP_091478849.1 and WP_091478851.1 and WP_091478853.1.
- H+ [extracellular space] + D Gluconate [extracellular space] -> H+ [cytosol] + D Gluconate [cytosol]. D gluconate transport via proton symport, no gene assigned.
- D-Gluconate [extracellular space] + H+ [extracellular space] <-> D-Gluconate [cytosol] + H+ [cytosol]. D-gluconate transport via proton symport, reversible, encoded by WP_091480121.1.
- Phosphoenolpyruvate [cytosol] + D-Glucose [extracellular space] -> D-Glucose 6-phosphate [cytosol] + Pyruvate [cytosol]. D-glucose transport via PEP:Pyr PTS, encoded by (WP_091478340.1 and WP_091480149.1) or (WP_091478340.1 and WP_091480129.1 and WP_091480149.1) or (WP_091480149.1 and WP_091482496.1 and WP_091482498.1).
- ATP [cytosol] + H2O [cytosol] + L-Glutamine [extracellular space] -> ADP [cytosol] + L-Glutamine [cytosol] + H+ [cytosol] + Phosphate [cytosol]. L-glutamine transport via ABC system (EC 3.6.3.21), encoded by WP_091478202.1 and WP_091478203.1 and WP_091480136.1.
- ATP [cytosol] + H2O [cytosol] + L-Glutamate [extracellular space] -> ADP [cytosol] + L-Glutamate [cytosol] + H+ [cytosol] + Phosphate [cytosol]. L-glutamate transport via ABC system (EC 3.6.3.21), encoded by WP_091480111.1 and WP_091480113.1.
- L-Glutamate [extracellular space] + H+ [extracellular space] <-> L-Glutamate [cytosol] + H+ [cytosol]. L glutamate transport via proton symport  reversible, encoded by WP_091479383.1.
- L-Glutamate [extracellular space] + Sodium [extracellular space] -> L-Glutamate [cytosol] + Sodium [cytosol]. Na+/glutamate symport, encoded by WP_091479383.1 or WP_091481655.1.
- ATP [cytosol] + H2O [cytosol] + Glycine betaine [extracellular space] -> ADP [cytosol] + Glycine betaine [cytosol] + H+ [cytosol] + Phosphate [cytosol]. Glycine betaine transport via ABC system, encoded by (WP_091480207.1 and WP_091480209.1) or (WP_091480678.1 and WP_091480681.1 and WP_091480908.1) or (WP_091480678.1 and WP_091480681.1 and WP_091481382.1) or (WP_091478848.1 and WP_091478849.1 and WP_091478851.1 and WP_091478853.1) or (WP_091478849.1 and WP_091478851.1 and WP_091478853.1 and WP_091479645.1).
- Glycine betaine [extracellular space] + H+ [extracellular space] <-> Glycine betaine [cytosol] + H+ [cytosol]. Glycine betaine transport via proton symport, reversible, encoded by WP_091481226.1.
- ATP [cytosol] + H2O [cytosol] + Glycerol 3-phosphate [extracellular space] -> ADP [cytosol] + Glycerol 3-phosphate [cytosol] + H+ [cytosol] + Phosphate [cytosol]. Sn-Glycerol 3-phosphate transport via ABC system (EC 3.6.3.20), encoded by (WP_091479109.1 and WP_091479465.1 and WP_091479475.1) or (WP_091480161.1 and WP_091480163.1 and WP_091480319.1 and WP_091483056.1).
- Glycerol [extracellular space] -> Glycerol [cytosol]. Glycerol transport via uniport (facilitated diffusion), encoded by WP_091481519.1.
- H+ [periplasm] + Hexadecanoate (n-C16:0) [periplasm] -> H+ [cytosol] + Hexadecanoate (n-C16:0) [cytosol]. Hexadecanoate transport via proton symport, no gene assigned.
- H+ [extracellular space] + 4-Hydroxyphenylacetate [extracellular space] <-> H+ [cytosol] + 4-Hydroxyphenylacetate [cytosol]. Ydroxyphenylacetate transport in via proton symporter, no gene assigned.
- H+ [extracellular space] + Hydroquinone [extracellular space] <-> H+ [cytosol] + Hydroquinone [cytosol]. Hydroquinone transport inout via proton symport, no gene assigned.
- H+ [extracellular space] + Myo-Inositol [extracellular space] <-> H+ [cytosol] + Myo-Inositol [cytosol]. Inositol transport in via proton symport, no gene assigned.
- Phosphoenolpyruvate [cytosol] + Lactose [extracellular space] -> Pyruvate [cytosol] + Lactose-6-phosphate [cytosol]. Lactose transport via PEP:Pyr PTS, no gene assigned.
- ATP [cytosol] + H2O [cytosol] + Lactose [extracellular space] -> ADP [cytosol] + H+ [cytosol] + Lactose [cytosol] + Phosphate [cytosol]. Lactose transport via ABC system (import), encoded by WP_091479706.1 and WP_091479708.1 and WP_091479711.1.
- L-Lactate [cytosol] + Sodium [cytosol] + 2 H+ [extracellular space] + L-Malate [extracellular space] -> 2 H+ [cytosol] + L-Malate [cytosol] + L-Lactate [extracellular space] + Sodium [extracellular space]. Malate HNa lactate antiporter, encoded by WP_091481379.1.
- ATP [cytosol] + H2O [cytosol] + Maltose [extracellular space] -> ADP [cytosol] + H+ [cytosol] + Maltose [cytosol] + Phosphate [cytosol]. Maltose transport via ABC system (EC 3.6.3.19), encoded by (WP_091479247.1 and WP_091479248.1 and WP_091480434.1) or (WP_091480161.1 and WP_091480163.1 and WP_091480319.1 and WP_091483056.1).
- ATP [cytosol] + H2O [cytosol] + Maltoheptaose [extracellular space] -> ADP [cytosol] + H+ [cytosol] + Maltoheptaose [cytosol] + Phosphate [cytosol]. MALTHPabc, no gene assigned.
- Phosphoenolpyruvate [cytosol] + Maltose [extracellular space] -> Maltose 6'-phosphate [cytosol] + Pyruvate [cytosol]. Maltose transport via PEP:Pyr PTS, no gene assigned.
- Phosphoenolpyruvate [cytosol] + D-Mannose [extracellular space] -> D-Mannose 6-phosphate [cytosol] + Pyruvate [cytosol]. D-mannose transport via PEP:Pyr PTS, encoded by WP_091479527.1 and WP_091482496.1 and WP_091482498.1.
- ATP [cytosol] + H2O [cytosol] + L-Methionine [extracellular space] -> ADP [cytosol] + H+ [cytosol] + L-Methionine [cytosol] + Phosphate [cytosol]. L-methionine transport via ABC system, encoded by (WP_091480687.1 and WP_091480690.1 and WP_091480692.1) or (WP_091481636.1 and WP_091481639.1 and WP_091481641.1).
- ATP [cytosol] + H2O [cytosol] + L Methionine S oxide [extracellular space] -> ADP [cytosol] + H+ [cytosol] + Phosphate [cytosol] + L Methionine S oxide [cytosol]. L methionine S oxide transport via ABC system, encoded by WP_091481636.1 and WP_091481639.1 and WP_091481641.1.
- ATP [cytosol] + H2O [cytosol] + Magnesium [extracellular space] -> ADP [cytosol] + H+ [cytosol] + Magnesium [cytosol] + Phosphate [cytosol]. Magnesium transport via ABC system (EC 3.6.3.2), encoded by WP_091481620.1.
- Magnesium [extracellular space] -> Magnesium [cytosol]. Magnesium transport in/out via permease (no H+), encoded by WP_091479616.1 or WP_091482250.1.
- ATP [cytosol] + H2O [cytosol] + Mn2+ [extracellular space] -> ADP [cytosol] + H+ [cytosol] + Mn2+ [cytosol] + Phosphate [cytosol]. Manganese transport via ABC system (EC 3.6.3.35), encoded by WP_091481426.1 and WP_091481429.1 and WP_091481452.1 and WP_091481455.1.
- Sodium [cytosol] + 2 H+ [extracellular space] -> 2 H+ [cytosol] + Sodium [extracellular space]. Sodium proton antiporter (H:NA is 2), encoded by WP_091478608.1 or (WP_091480698.1 and WP_091481379.1).
- ATP [cytosol] + H2O [cytosol] + Nickel [extracellular space] -> ADP [cytosol] + H+ [cytosol] + Nickel [cytosol] + Phosphate [cytosol]. Nickel transport via ABC system (EC 3.6.3.24), no gene assigned.
- H+ [periplasm] + Undecaprenyl diphosphate galactose-rhamnose-mannose-abequose-acetyl [cytosol] -> H+ [cytosol] + Undecaprenyl diphosphate galactose-rhamnose-mannose-abequose-acetyl [periplasm]. O-antigen unit (O5) translocase, no gene assigned.
- Undecaprenyl diphosphate galactose-rhamnose-mannose-abequose-acetyl [periplasm] -> Undecaprenyl diphosphate galactose-rhamnose-mannose-abequose-acetyl [extracellular space]. O-antigen unit (O5) translocase, no gene assigned.
- H+ [periplasm] + Octadecanoate (n-C18:0) [periplasm] -> H+ [cytosol] + Octadecanoate (n-C18:0) [cytosol]. Octadecanoate transport via proton symport, no gene assigned.
- ATP [cytosol] + H2O [cytosol] + Phosphate [extracellular space] -> ADP [cytosol] + H+ [cytosol] + 2 Phosphate [cytosol]. Phosphate transport via ABC system (EC 3.6.3.27), encoded by WP_091479599.1 or (WP_091479594.1 and WP_091479596.1 and WP_091479599.1 and WP_091479904.1).
- 3 Sodium [extracellular space] + Phosphate [extracellular space] -> 3 Sodium [cytosol] + Phosphate [cytosol]. Phosphate transport in/out via three Na+ symporter, encoded by WP_091482879.1.
- ATP [cytosol] + H2O [cytosol] + L-Proline [extracellular space] -> ADP [cytosol] + H+ [cytosol] + Phosphate [cytosol] + L-Proline [cytosol]. L-proline transport via ABC system, encoded by (WP_091480207.1 and WP_091480209.1) or (WP_091480678.1 and WP_091480681.1 and WP_091480908.1) or (WP_091478849.1 and WP_091478851.1 and WP_091478853.1 and WP_091479645.1).
- Phosphoenolpyruvate [cytosol] + Salicin [extracellular space] -> Pyruvate [cytosol] + Salicin 6-phosphate [cytosol]. Salicin transport via PEP:Pyr PTS, encoded by WP_091481872.1 and WP_091482496.1 and WP_091482498.1.
- ATP [cytosol] + H2O [cytosol] + Spermidine [extracellular space] -> ADP [cytosol] + H+ [cytosol] + Phosphate [cytosol] + Spermidine [cytosol]. Spermidine transport via ABC system (EC 3.6.3.31), encoded by WP_091478196.1 and WP_091478197.1 and WP_091478198.1 and WP_091478199.1.
- Sulfur [extracellular space] <-> Sulfur [cytosol]. Sulfur diffusion, spontaneous (no gene).
- Phosphoenolpyruvate [cytosol] + Sucrose [extracellular space] -> Pyruvate [cytosol] + Sucrose 6-phosphate [cytosol]. Sucrose transport via PEP:Pyr PTS, encoded by WP_091478181.1 or (WP_091478181.1 and WP_091482496.1 and WP_091482498.1) or (WP_091480829.1 and WP_091482496.1 and WP_091482498.1).
- ATP [cytosol] + H2O [cytosol] + Thiamin [extracellular space] -> ADP [cytosol] + H+ [cytosol] + Phosphate [cytosol] + Thiamin [cytosol]. Thiamine transport via ABC system, no gene assigned.
- H+ [extracellular space] + L-Threonine [extracellular space] <-> H+ [cytosol] + L-Threonine [cytosol]. L threonine reversible transport via proton symport, encoded by WP_091480047.1.
- Phosphoenolpyruvate [cytosol] + Trehalose [extracellular space] -> Pyruvate [cytosol] + Alpha,alpha'-Trehalose 6-phosphate [cytosol]. Trehalose transport via PEP:Pyr PTS (EC 2.7.1.69), encoded by WP_091478181.1 and WP_091482496.1 and WP_091482498.1.
- H+ [extracellular space] + Uracil [extracellular space] -> H+ [cytosol] + Uracil [cytosol]. Uracil transport in via proton symport, encoded by WP_091482004.1.
- ATP [cytosol] + H2O [cytosol] + Xylan (4 backbone units, 1 glcur side chain) [extracellular space] -> ADP [cytosol] + H+ [cytosol] + Phosphate [cytosol] + Xylan (4 backbone units, 1 glcur side chain) [cytosol]. Oligo-xylan ABC transport, no gene assigned.
- ATP [cytosol] + H2O [cytosol] + D-Ribose [extracellular space] -> ADP [cytosol] + H+ [cytosol] + Phosphate [cytosol] + D-Ribose [cytosol]. D-ribose transport via ABC system (EC 3.6.3.17), encoded by WP_091482111.1 and WP_091482113.1 and WP_091482116.1 and WP_091482118.1.
- ATP [cytosol] + H2O [cytosol] + D-Ribose [cytosol] -> ADP [cytosol] + H+ [cytosol] + Phosphate [cytosol] + D-Ribose [extracellular space]. D ribose transport out via ABC system, encoded by WP_091482111.1 and WP_091482113.1 and WP_091482116.1 and WP_091482118.1.
- Zinc [cytosol] + H+ [extracellular space] + Potassium [extracellular space] -> H+ [cytosol] + Potassium [cytosol] + Zinc [extracellular space]. Zinc transport out via antiport, encoded by WP_091482510.1.
- ATP [cytosol] + H2O [cytosol] + Zinc [extracellular space] -> ADP [cytosol] + H+ [cytosol] + Phosphate [cytosol] + Zinc [cytosol]. Zinc transport via ABC system (EC 3.6.3.5), encoded by WP_091482733.1 and WP_091482735.1 and WP_091482737.1.